Aromatic Compounds Degradation, Toluene Pathway in Dokdonia donghaensis DSW 1
Subsystem of EMBL GEMs Dokdonia donghaensis DSW 1, a genome-scale metabolic model of Dokdonia donghaensis DSW 1. It holds 4 reactions and 2 genes.
The model file names no subsystems; reactions are grouped by the subsystem or pathway that their identifiers have in BiGG, VMH, KEGG or MetaCyc, so a group may be only a fragment of its pathway.

1. Catechol 2 3 dioxygenase, EC 1.13.11.2
   O2 + Catechol -> 2-Hydroxymuconate semialdehyde  (cytosol)

2. 2 Hydroxymuconate semialdehyde, EC 1.2.1.85
   H2O + Nicotinamide adenine dinucleotide + 2-Hydroxymuconate semialdehyde -> 3 H+ + Nicotinamide adenine dinucleotide - reduced + 2-Hydroxymuconate  (cytosol)
   Genes: WP_035327740.1

3. 4 oxalocrotonate tautomerase, EC 5.3.2.6
   2-Hydroxymuconate <-> 4-oxalocrotonate  (cytosol)

4. 4 oxalocrotonate decarboxylase
   H+ + 4-oxalocrotonate -> CO2 + 2-Oxopent-4-enoate  (cytosol)
   Genes: WP_035324842.1

Genes: WP_035324842.1, WP_035327740.1